L-serine biosynthesis in Sphaeramia orbicularis

Class: Amino-acid biosynthesis. Proteins placed by automatic annotation (unreviewed entries).

Sub-pathway: L-serine from 3-phospho-D-glycerate
Step 1 of 3: phosphoglycerate dehydrogenase (EC 1.1.1.95). Genes: phgdh (A0A672YK65)
  (2R)-3-phosphoglycerate + NAD(+) = 3-phosphooxypyruvate + NADH + H(+) [RHEA:12641]
Step 2 of 3: phosphoserine transaminase (EC 2.6.1.52). Genes: psat1 (A0A672ZF90)
  O-phospho-L-serine + 2-oxoglutarate = 3-phosphooxypyruvate + L-glutamate [RHEA:14329]
  4-(phosphooxy)-L-threonine + 2-oxoglutarate = (R)-3-hydroxy-2-oxo-4-phosphooxybutanoate + L-glutamate [RHEA:16573]
Step 3 of 3: phosphoserine phosphatase (EC 3.1.3.3). Genes: psph (A0A672ZFN1)
  O-phospho-D-serine + H2O = D-serine + phosphate [RHEA:24873]
  O-phospho-L-serine + H2O = L-serine + phosphate [RHEA:21208]
